Hormone signaling, transport, and metabolism

Organism: Eragrostis tef
Source: Plant Reactome R-ETE-2744341

Inferred computationally, by protein orthology, from the curated rice pathway; names of forms and residue numbers follow that pathway's proteins.

Part of: Metabolism and regulation
Sub-pathways:
- Strigolactone biosynthesis (followed by: Strigolactone signaling)
- Strigolactone signaling
- IAA biosynthesis I
- IAA biosynthesis II
- IAA biosynthesis VI (via indole-3-acetamide)
- Brassinosteroid biosynthesis II
- Cytokinins 7-N-glucoside biosynthesis
- Cytokinins 9-N-glucoside biosynthesis
- Cytokinins-O-glucoside biosynthesis
- Jasmonic acid biosynthesis
- Jasmonic acid signaling
- GA12 biosynthesis
- Gibberellin biosynthesis I (non C-3, non C-13 hydroxylation)
- Gibberellin biosynthesis II (early C-3 hydroxylation)
- Gibberellin biosynthesis III (early C-13 hydroxylation)
- ABA biosynthesis and mediated signaling
- Abscisic acid homeostasis
- Ethylene biosynthesis and signaling
- Brassinosteroid signaling
- Gibberellin signaling
- Salicylic acid signaling
- Auxin signalling
- Auxin transport

Genes (sub-pathways included) (504): Et_10A_000464, Et_10A_000660, Et_10A_000661, Et_10A_000770, Et_10A_001072, Et_10A_001158, Et_10A_001365, Et_10A_001434, Et_10A_001505, Et_10A_001752, Et_10A_001753, Et_10A_001877, Et_10A_001989, Et_10A_002147, Et_10B_002881, Et_10B_003221, Et_10B_003308, Et_10B_003477, Et_10B_003489, Et_10B_003524, Et_10B_003583, Et_10B_003822, Et_10B_003823, Et_10B_003922, Et_10B_003967, Et_10B_004121, Et_1A_005085, Et_1A_005226, Et_1A_005359, Et_1A_005368, Et_1A_005447, Et_1A_005532, Et_1A_005918, Et_1A_005939, Et_1A_006162, Et_1A_006184, Et_1A_006677, Et_1A_006785, Et_1A_006824, Et_1A_006872, Et_1A_006900, Et_1A_006981, Et_1A_007151, Et_1A_007526, Et_1A_007620, Et_1A_007648, Et_1A_007692, Et_1A_007741, Et_1A_007757, Et_1A_007774, Et_1A_007965, Et_1A_008519, Et_1A_008540, Et_1A_008541, Et_1A_008789, Et_1A_009150, Et_1A_009233, Et_1A_009271, Et_1A_009509, Et_1A_009606, Et_1B_009994, Et_1B_010206, Et_1B_010323, Et_1B_010353, Et_1B_010414, Et_1B_010492, Et_1B_010638, Et_1B_010800, Et_1B_010820, Et_1B_011043, Et_1B_011535, Et_1B_011640, Et_1B_011707, Et_1B_011805, Et_1B_011942, Et_1B_012105, Et_1B_012227, Et_1B_012345, Et_1B_012411, Et_1B_012460, Et_1B_012495, Et_1B_012536, Et_1B_012565, Et_1B_013158, Et_1B_013335, Et_1B_013359, Et_1B_013567, Et_1B_013801, Et_1B_013903, Et_1B_014092, Et_1B_014427, Et_2A_014577, Et_2A_015330, Et_2A_015369, Et_2A_015789, Et_2A_015989, Et_2A_016016, Et_2A_016170, Et_2A_016182, Et_2A_016226, Et_2A_016355, Et_2A_016382, Et_2A_016633, Et_2A_016668, Et_2A_016849, Et_2A_016884, Et_2A_016916, Et_2A_016954, Et_2A_017021, Et_2A_017265, Et_2A_017279, Et_2A_017285, Et_2A_017426, Et_2A_017598, Et_2A_017624, Et_2A_017775, Et_2A_018321, Et_2A_018575, Et_2A_018848, Et_2B_018949, Et_2B_019534, Et_2B_019921, Et_2B_020106, Et_2B_020121, Et_2B_020132, Et_2B_020286, Et_2B_020421, Et_2B_020443, Et_2B_020461, Et_2B_020614, Et_2B_020665, Et_2B_020688, Et_2B_020887, Et_2B_020911, Et_2B_020942, Et_2B_021027, Et_2B_021263, Et_2B_021276, Et_2B_021282, Et_2B_021415, Et_2B_021473, Et_2B_021633, Et_2B_021789, Et_2B_022127, Et_2B_022217, Et_2B_022248, Et_2B_022359, Et_2B_022534, Et_2B_022539, Et_2B_022638, Et_2B_022917, Et_3A_023197, Et_3A_023940, Et_3A_024004, Et_3A_024128, Et_3A_024167, Et_3A_024448, Et_3A_024504, Et_3A_024517, Et_3A_024711, Et_3A_024746, Et_3A_024816, Et_3A_024821, Et_3A_024907, Et_3A_024960, Et_3A_024981, Et_3A_025010, Et_3A_025208, Et_3A_025239, Et_3A_025269, Et_3A_025433, Et_3A_025497, Et_3A_025788, Et_3A_026015, Et_3A_026039, Et_3A_026069, Et_3A_026164, Et_3A_026165, Et_3A_026317, Et_3A_026379, Et_3A_026396, Et_3A_026500, Et_3A_026507, Et_3A_026516, Et_3A_026537, Et_3A_026558, Et_3A_026590, Et_3A_026616, Et_3A_026818, Et_3A_026830, Et_3A_026857, Et_3A_026927, Et_3A_026968, Et_3A_026985, Et_3A_027021, Et_3A_027310, Et_3A_027374, Et_3B_027527, Et_3B_027849, Et_3B_028214, Et_3B_028562, Et_3B_028573, Et_3B_028592, Et_3B_028680, Et_3B_028832, Et_3B_028895, Et_3B_028908, Et_3B_029029, Et_3B_029096, Et_3B_029145, Et_3B_029211, Et_3B_029216, Et_3B_029284, Et_3B_029350, Et_3B_029351, Et_3B_029374, Et_3B_029392, Et_3B_029599, Et_3B_029618, Et_3B_029641, Et_3B_029647, Et_3B_029696, Et_3B_029820, Et_3B_029850, Et_3B_030165, Et_3B_030386, Et_3B_030415, Et_3B_030732, Et_3B_030751, Et_3B_030764, Et_3B_030876, Et_3B_030878, Et_3B_030896, Et_3B_030898, Et_3B_030902, Et_3B_030946, Et_3B_031025, Et_3B_031206, Et_3B_031214, Et_3B_031302, Et_3B_031346, Et_3B_031396, Et_3B_031442, Et_3B_031624, Et_3B_031646, Et_3B_031719, Et_4A_032214, Et_4A_032463, Et_4A_032492, Et_4A_032535, Et_4A_032825, Et_4A_032874, Et_4A_032900, Et_4A_032967, Et_4A_033230, Et_4A_033388, Et_4A_033577, Et_4A_033728, Et_4A_033763, Et_4A_033964, Et_4A_034116, Et_4A_034336, Et_4A_034363, Et_4A_034488, Et_4A_034531, Et_4A_034551, Et_4A_034618, Et_4A_034863, Et_4A_034927, Et_4A_034931, Et_4A_035064, Et_4A_035169, Et_4A_035172, Et_4A_035312, Et_4A_035352, Et_4A_035392, Et_4A_035465, Et_4A_035690, Et_4A_035874, Et_4B_036197, Et_4B_036415, Et_4B_036517, Et_4B_036649, Et_4B_036677, Et_4B_037026, Et_4B_037043, Et_4B_037110, Et_4B_037202, Et_4B_037337, Et_4B_037394, Et_4B_037567, Et_4B_037618, Et_4B_037711, Et_4B_037827, Et_4B_037872, Et_4B_037911, Et_4B_038246, Et_4B_038442, Et_4B_038477, Et_4B_038628, Et_4B_038631, Et_4B_038660, Et_4B_038672, Et_4B_039024, Et_4B_039060, Et_4B_039086, Et_4B_039089, Et_4B_039339, Et_4B_039519, Et_4B_039585, Et_4B_039685, Et_4B_039869, Et_4B_040060, Et_5A_040384, Et_5A_040915, Et_5A_040934, Et_5A_041010, Et_5A_041071, Et_5A_041074, Et_5A_041099, Et_5A_041124, Et_5A_041200, Et_5A_041508, Et_5A_041587, Et_5A_041927, Et_5A_041985, Et_5A_041998, Et_5A_042023, Et_5A_042081, Et_5A_042512, Et_5A_042657, Et_5A_042665, Et_5A_042768, Et_5A_042870, Et_5B_043589, Et_5B_043597, Et_5B_043714, Et_5B_043718, Et_5B_043768, Et_5B_043774, Et_5B_043775, Et_5B_044179, Et_5B_044239, Et_5B_044592, Et_5B_044603, Et_5B_044674, Et_5B_044703, Et_5B_045289, Et_5B_045410, Et_5B_045588, Et_5B_045609, Et_6A_046197, Et_6A_046201, Et_6A_046531, Et_6A_046581, Et_6A_046597, Et_6A_046638, Et_6A_046805, Et_6A_046932, Et_6A_047151, Et_6A_047434, Et_6A_047545, Et_6A_047824, Et_6A_048054, Et_6B_048349, Et_6B_048621, Et_6B_048672, Et_6B_048744, Et_6B_048861, Et_6B_048947, Et_6B_048971, Et_6B_049302, Et_6B_049357, Et_6B_049536, Et_6B_050127, Et_7A_050728, Et_7A_050904, Et_7A_050910, Et_7A_050960, Et_7A_051103, Et_7A_051191, Et_7A_051219, Et_7A_051318, Et_7A_051519, Et_7A_051650, Et_7A_051762, Et_7A_051920, Et_7A_052220, Et_7A_052222, Et_7A_052223, Et_7A_052230, Et_7A_052257, Et_7A_052383, Et_7A_052406, Et_7A_052540, Et_7A_052738, Et_7A_052820, Et_7A_052828, Et_7A_053015, Et_7A_053045, Et_7A_053133, Et_7B_053631, Et_7B_053670, Et_7B_053827, Et_7B_053864, Et_7B_053910, Et_7B_053981, Et_7B_054316, Et_7B_054336, Et_7B_054343, Et_7B_054544, Et_7B_054840, Et_7B_054872, Et_7B_054874, Et_7B_054881, Et_7B_054904, Et_7B_054941, Et_7B_055035, Et_7B_055047, Et_7B_055154, Et_7B_055505, Et_7B_055516, Et_7B_055538, Et_7B_055588, Et_7B_055608, Et_7B_055679, Et_7B_055881, Et_7B_056011, Et_8A_056501, Et_8A_056556, Et_8A_056905, Et_8A_056937, Et_8A_056953, Et_8A_057266, Et_8A_057323, Et_8A_057441, Et_8A_057485, Et_8A_057491, Et_8A_057492, Et_8A_057659, Et_8A_057768, Et_8A_057961, Et_8A_058058, Et_8A_058153, Et_8A_058309, Et_8A_058421, Et_8A_058472, Et_8B_058726, Et_8B_058931, Et_8B_059263, Et_8B_059301, Et_8B_059318, Et_8B_059473, Et_8B_059536, Et_8B_059624, Et_8B_059682, Et_8B_059828, Et_8B_059929, Et_8B_060019, Et_8B_060097, Et_8B_060144, Et_8B_060548, Et_8B_060601, Et_8B_060803, Et_8B_060853, Et_9A_061112, Et_9A_061455, Et_9A_061505, Et_9A_061947, Et_9A_062258, Et_9A_062374, Et_9A_062379, Et_9A_062394, Et_9A_062440, Et_9A_062481, Et_9A_062537, Et_9A_062587, Et_9A_062643, Et_9A_062689, Et_9A_062832, Et_9A_062926, Et_9A_063036, Et_9A_063265, Et_9A_063293, Et_9A_063364, Et_9B_064149, Et_9B_064167, Et_9B_064500, Et_9B_064520, Et_9B_064829, Et_9B_064922, Et_9B_064927, Et_9B_064970, Et_9B_065045, Et_9B_065110, Et_9B_065206, Et_9B_065244, Et_9B_065372, Et_9B_065470, Et_9B_065564, Et_9B_065756, Et_9B_065891, Et_9B_065961, Et_9B_065985